# Oxidative phosphorylation - Woronichinia naegeliana
KEGG pathway wna00190
Organism: Woronichinia naegeliana (Prokaryotes > Bacteria > Cyanobacteriota > Woronichinia)
Derived from the reference map by orthology, which does not show that the pathway is active here.
Only part of this genome's gene assignments is listed here.
Class: Metabolism > Energy metabolism

Reactions:
  Succinate + Quinone => Fumarate + Hydroquinone. Quinone + Succinate <=> Hydroquinone + Fumarate (R02164, EC 1.3.5.1). Catalysed by succinate dehydrogenase flavoprotein subunit: KA717_34845; succinate dehydrogenase iron-sulfur subunit: KA717_35645; succinate dehydrogenase cytochrome b subunit: KA717_03540.
  Ubiquinone + NADH + H+ => Ubiquinol + NAD+. Ubiquinone + NADH + H+ + 4 H+ <=> Ubiquinol + NAD+ + 4 H+ (R11945, EC 7.1.1.2). Catalysed by NAD(P)H-quinone oxidoreductase subunit 1: nuoH (KA717_09635); NAD(P)H-quinone oxidoreductase subunit 2: KA717_07760; NAD(P)H-quinone oxidoreductase subunit 3: ndhC (KA717_29025); NAD(P)H-quinone oxidoreductase subunit 4: KA717_07375, KA717_07825, KA717_23975, KA717_30565; NAD(P)H-quinone oxidoreductase subunit 4L: nuoK (KA717_09620); NAD(P)H-quinone oxidoreductase subunit 5: KA717_05580, KA717_07365, KA717_30560; NAD(P)H-quinone oxidoreductase subunit 6: KA717_09625; NAD(P)H-quinone oxidoreductase subunit H: KA717_12050; NAD(P)H-quinone oxidoreductase subunit I: ndhI (KA717_09630); NAD(P)H-quinone oxidoreductase subunit J: KA717_29035; NAD(P)H-quinone oxidoreductase subunit K: ndhK (KA717_29030); NAD(P)H-quinone oxidoreductase subunit L: KA717_19770; NAD(P)H-quinone oxidoreductase subunit M: KA717_30170; NAD(P)H-quinone oxidoreductase subunit N: KA717_16605; bidirectional [NiFe] hydrogenase diaphorase subunit: hoxE (KA717_14390); bidirectional [NiFe] hydrogenase diaphorase subunit: KA717_14395; bidirectional [NiFe] hydrogenase diaphorase subunit: hoxU (KA717_32915).

Other genes on the map:
  ppk1 (KA717_17900): polyphosphate kinase 1 [K00937; EC 2.7.4.1]
  KA717_30165: inorganic diphosphatase [K01507; EC 3.6.1.1]
  KA717_01830: F0F1 ATP synthase subunit B' [K02109]
  atpE (KA717_01835): F-type H+-transporting ATPase subunit c [K02110]
  atpA (KA717_01815): F0F1 ATP synthase subunit alpha [K02111; EC 7.1.2.2, 7.2.2.1]
  atpD (KA717_11000): F0F1 ATP synthase subunit beta [K02112; EC 7.1.2.2, 7.2.2.1]
  KA717_01820: F0F1 ATP synthase subunit delta [K02113]
  KA717_31275: heme o synthase [K02257; EC 2.5.1.141]
  KA717_31280: heme A synthase [K02259; EC 1.17.99.9]
  ctaD (KA717_05920): cytochrome c oxidase subunit I [K02274; EC 7.1.1.9]
  KA717_34545: cbb3-type cytochrome c oxidase subunit I [K02274; EC 7.1.1.9]
  ctaD (KA717_36900): cytochrome c oxidase subunit I [K02274; EC 7.1.1.9]
  KA717_05925: cytochrome c oxidase subunit II [K02275; EC 7.1.1.9]
  KA717_13305: cytochrome c oxidase subunit II [K02275; EC 7.1.1.9]
  KA717_36895: cytochrome c oxidase subunit II [K02275; EC 7.1.1.9]
  KA717_05915: heme-copper oxidase subunit III [K02276; EC 7.1.1.9]
  KA717_34540: heme-copper oxidase subunit III [K02276; EC 7.1.1.9]
  KA717_36905: heme-copper oxidase subunit III [K02276; EC 7.1.1.9]
  KA717_13280: NAD(P)/FAD-dependent oxidoreductase [K03885; EC 1.6.5.9]
  KA717_15740: NAD(P)/FAD-dependent oxidoreductase [K03885; EC 1.6.5.9]

Modules complete in this genome:
  NAD(P)H:quinone oxidoreductase, chloroplasts and cyanobacteria (M00145)
  Cytochrome c oxidase, prokaryotes (M00155)
  F-type ATPase, prokaryotes and chloroplasts (M00157)
